Organism: Chlamydomonas reinhardtii. PlantSEED functional roles with their genes and reactions; genes were assigned by protein similarity to curated Arabidopsis enzymes.

Adenylate kinase (EC 2.7.4.3)
  genes: Cre12.g494850.t1.2, Cre08.g377100.t1.2, Cre12.g557600.t1.1
  ATP + AMP <=> 2 ADP
Nucleoside diphosphate kinase (EC 2.7.4.6)
  genes: Cre07.g325734.t1.1, Cre16.g650550.t2.1
  ATP + dCDP <=> ADP + dCTP
  ATP + dTDP <=> ADP + TTP
  ATP + GDP <=> ADP + GTP
  ATP + dUDP <=> ADP + dUTP
  ATP + CDP <=> ADP + CTP
  ATP + UDP <=> ADP + UTP
  ATP + dADP <=> ADP + dATP
  ATP + dGDP <=> ADP + dGTP
Adenylosuccinate synthetase (EC 6.3.4.4)
  genes: Cre17.g734100.t1.2
  GTP + L-Aspartate + IMP <=> Phosphate + GDP + 2 H+ + Adenylosuccinate
Adenylosuccinate lyase (EC 4.3.2.2)
  genes: Cre13.g565450.t1.2
  SAICAR <=> Fumarate + AICAR
  Adenylosuccinate <=> AMP + Fumarate
Phosphoribosylaminoimidazolecarboxamide formyltransferase (EC 2.1.2.3)
  genes: Cre12.g537581.t1.1
  10-Formyltetrahydrofolate + AICAR <=> Tetrahydrofolate + FAICAR
Phosphoribosylglycinamide formyltransferase (EC 2.1.2.2)
  genes: Cre12.g550700.t1.2
  10-Formyltetrahydrofolate + GAR <=> H+ + Tetrahydrofolate + N-Formyl-GAR
Phosphoribosylformylglycinamidine synthase, glutamine amidotransferase subunit (EC 6.3.5.3)
  genes: Cre08.g364800.t1.2
  H2O + ATP + L-Glutamine + N-Formyl-GAR => ADP + Phosphate + L-Glutamate + H+ + 5'-Phosphoribosylformylglycinamidine
Phosphoribosylformylglycinamidine synthase, synthetase subunit (EC 6.3.5.3)
  genes: Cre08.g364800.t1.2
  H2O + ATP + L-Glutamine + N-Formyl-GAR => ADP + Phosphate + L-Glutamate + H+ + 5'-Phosphoribosylformylglycinamidine
Ribose-phosphate pyrophosphokinase (EC 2.7.6.1)
  genes: Cre09.g394550.t1.2
  ATP + ribose-5-phosphate <=> AMP + H+ + PRPP
Amidophosphoribosyltransferase (EC 2.4.2.14)
  genes: Cre05.g234638.t1.1
  H2O + L-Glutamine + PRPP => PPi + L-Glutamate + 5-Phosphoribosylamine
Phosphoribosylamine--glycine ligase (EC 6.3.4.13)
  genes: Cre18.g749497.t1.1
  ATP + Glycine + 5-Phosphoribosylamine <=> ADP + Phosphate + H+ + GAR
Ribonucleotide reductase of class Ia (aerobic), alpha subunit (EC 1.17.4.1)
  genes: Cre12.g492950.t1.2
  H2O + dUTP + Ox-Thioredoxin <=> UTP + Red-Thioredoxin
  H2O + dCTP + Ox-Thioredoxin <=> CTP + Red-Thioredoxin
  H2O + dADP + Ox-Thioredoxin <=> ADP + Red-Thioredoxin
  H2O + dGDP + Ox-Thioredoxin <=> GDP + Red-Thioredoxin
  H2O + dCDP + Ox-Thioredoxin <=> CDP + Red-Thioredoxin
  H2O + dGTP + Ox-Thioredoxin <=> GTP + Red-Thioredoxin
  H2O + dUDP + Ox-Thioredoxin <=> UDP + Red-Thioredoxin
  H2O + dATP + Ox-Thioredoxin <=> ATP + Red-Thioredoxin
Ribonucleotide reductase of class Ia (aerobic), beta subunit (EC 1.17.4.1)
  genes: Cre12.g491050.t1.2, Cre12.g509400.t1.2
  H2O + dUTP + Ox-Thioredoxin <=> UTP + Red-Thioredoxin
  H2O + dCTP + Ox-Thioredoxin <=> CTP + Red-Thioredoxin
  H2O + dADP + Ox-Thioredoxin <=> ADP + Red-Thioredoxin
  H2O + dGDP + Ox-Thioredoxin <=> GDP + Red-Thioredoxin
  H2O + dCDP + Ox-Thioredoxin <=> CDP + Red-Thioredoxin
  H2O + dGTP + Ox-Thioredoxin <=> GTP + Red-Thioredoxin
  H2O + dUDP + Ox-Thioredoxin <=> UDP + Red-Thioredoxin
  H2O + dATP + Ox-Thioredoxin <=> ATP + Red-Thioredoxin
Phosphoribosylaminoimidazole carboxylase ATPase subunit (EC 4.1.1.21)
  genes: Cre12.g503300.t1.2
  H+ + 5'-Phosphoribosyl-4-carboxy-5-aminoimidazole <=> CO2 + AIR
Phosphoribosylaminoimidazole carboxylase catalytic subunit (EC 4.1.1.21)
  genes: Cre12.g503300.t1.2
  H+ + 5'-Phosphoribosyl-4-carboxy-5-aminoimidazole <=> CO2 + AIR
Phosphoribosylformylglycinamidine cyclo-ligase (EC 6.3.3.1)
  genes: Cre07.g318750.t1.2
  ADP + Phosphate + H+ + AIR => ATP + 5'-Phosphoribosylformylglycinamidine
Phosphoribosylaminoimidazole-succinocarboxamide synthase (EC 6.3.2.6)
  genes: Cre03.g202113.t1.1
  ATP + L-Aspartate + 5'-Phosphoribosyl-4-carboxy-5-aminoimidazole => ADP + Phosphate + 2 H+ + SAICAR
Guanylate kinase (EC 2.7.4.8)
  genes: Cre08.g377350.t1.1, Cre09.g394102.t1.1
  ATP + GMP <=> ADP + GDP
IMP cyclohydrolase (EC 3.5.4.10)
  genes: Cre12.g537581.t1.1
  H2O + IMP => FAICAR
Inosine-5'-monophosphate dehydrogenase (EC 1.1.1.205)
  genes: Cre14.g614300.t1.2
  H2O + NAD + IMP <=> NADH + H+ + XMP
GMP synthase [glutamine-hydrolyzing] (EC 6.3.5.2)
  genes: Cre02.g092900.t1.2
  H2O + ATP + L-Glutamine + XMP => PPi + AMP + L-Glutamate + 2 H+ + GMP

PlantSEED subsystem: Purine de novo biosynthesis.
Class: Energy; Nucleic acids
MetaCyc pathways covered: 5-aminoimidazole ribonucleotide biosynthesis I; inosine-5'-phosphate biosynthesis II; superpathway of adenosine nucleotides de novo biosynthesis II